Organism: Brachypodium distachyon
Source: MapMan bin assignment (PLAZA 5.0)

ATG8-binding cargo receptor activities (9):
- LOC100826577 (protein NBR1 homolog)
- LOC100838446 (protein NBR1 homolog)
- LOC100833745 (ATG8-interacting protein 1)
- LOC100827914 (ATG8-interacting protein 1)
- LOC100840528 (ATG8-interacting protein 1)
- LOC100825367 (ATG8-interacting protein 1)
- LOC100839367 (plant UBX domain-containing protein 7)
- LOC100835557 (plant UBX domain-containing protein 8)
- LOC100842492 (plant UBX domain-containing protein 13)

ATG8/12-activating E1 (1):
- LOC100826547 (ubiquitin-like modifier-activating enzyme atg7)

ATG12-ATG5-ATG16 conjugation system (5):
- LOC100823518 (autophagy-related protein 16)
- LOC100826383 (ubiquitin-like-conjugating enzyme ATG10)
- LOC100832741 (ubiquitin-like protein ATG12)
- LOC100834025 (autophagy protein 5)
- LOC100846002 (ubiquitin-like protein ATG12)

ATG8-phosphatidylethanolamine conjugation system (6):
LOC100844130, LOC100825271, LOC100829360, LOC100820929, LOC100827349, LOC100846310

Membrane shuttling (12):
- LOC100842038 (autophagy-related protein 18h)
- LOC100823098 (uncharacterized LOC100823098)
- LOC104582373 (autophagy-related protein 18a)
- LOC100843812 (autophagy-related protein 9)
- LOC100823872 (autophagy-related protein 18f)
- LOC100843394 (autophagy-related protein 9)
- LOC112269391 (autophagy-related protein 18a-like)
- LOC100823376 (autophagy-related protein 18b)
- LOC100835901 (autophagy-related protein 2)
- LOC104583220 (autophagy-related protein 18d)
- LOC100831123 (autophagy-related protein 18a)
- LOC104582498 (autophagy-related protein 18d)

MapMan bin: Protein homeostasis > autophagy > phagophore expansion
Identifier: 19.3.3
Parent bin: Protein homeostasis > autophagy
Child terms with annotated genes: Protein homeostasis > autophagy > phagophore expansion > ATG8-binding cargo receptor activities (9); Protein homeostasis > autophagy > phagophore expansion > ATG8/12-activating E1 protein (ATG7) (1); Protein homeostasis > autophagy > phagophore expansion > ATG12-ATG5-ATG16 conjugation system (5); Protein homeostasis > autophagy > phagophore expansion > ATG8-phosphatidylethanolamine conjugation system (6); Protein homeostasis > autophagy > phagophore expansion > membrane shuttling (12)
